Clusters of the STRING functional association network
Organism: Selaginella moellendorffii

Structural constituent of chromatin, and PcG protein complex: D8QMT9_SELML, D8QNV4_SELML, D8QQP8_SELML, D8QT16_SELML, D8QTE4_SELML, D8QUA3_SELML, D8QUC4_SELML, D8QUV3_SELML, D8QZ27_SELML, D8QZC9_SELML, D8R288_SELML, D8R2U1_SELML, D8R3L7_SELML, D8R5L2_SELML, D8R882_SELML, D8RA31_SELML, D8RAW7_SELML, D8RD92_SELML, D8RF75_SELML, D8RG31_SELML, D8RJJ6_SELML, D8RKQ8_SELML, SHL1A-1, D8RNW6_SELML, D8RPD3_SELML, D8RSG1_SELML, D8S3M3_SELML, D8S777_SELML, D8S9D0_SELML, D8SCG6_SELML, SHL1B-1, D8SDD0_SELML, D8SFD4_SELML, D8SGM1_SELML, SHL1B-2, D8SIA6_SELML, D8SM41_SELML, D8SQ57_SELML, D8SSH2_SELML, D8SSK6_SELML, D8SSK7_SELML, D8SVT1_SELML, D8SW41_SELML, D8SXE2_SELML, D8SZ01_SELML, D8SZE5_SELML, D8T8C5_SELML, D8TFS2_SELML, D8TG99_SELML
Structural constituent of chromatin, and PcG protein complex: D8QMT9_SELML, D8QNV4_SELML, D8QQP8_SELML, D8QT16_SELML, D8QTE4_SELML, D8QUC4_SELML, D8QUV3_SELML, D8QZC9_SELML, D8R288_SELML, D8R2U1_SELML, D8R3L7_SELML, D8R5L2_SELML, D8R882_SELML, D8RA31_SELML, D8RD92_SELML, D8RF75_SELML, D8RJJ6_SELML, D8RKQ8_SELML, D8RNW6_SELML, D8RPD3_SELML, D8RSG1_SELML, D8S9D0_SELML, D8SCG6_SELML, D8SDD0_SELML, D8SFD4_SELML, D8SGM1_SELML, D8SIA6_SELML, D8SM41_SELML, D8SQ57_SELML, D8SSH2_SELML, D8SSK6_SELML, D8SSK7_SELML, D8SVT1_SELML, D8SW41_SELML, D8SXE2_SELML, D8SZE5_SELML, D8T8C5_SELML, D8TG99_SELML
Nucleosome core, and PcG protein complex: D8QMT9_SELML, D8QNV4_SELML, D8QQP8_SELML, D8QTE4_SELML, D8QUC4_SELML, D8QUV3_SELML, D8QZC9_SELML, D8R2U1_SELML, D8R3L7_SELML, D8R5L2_SELML, D8R882_SELML, D8RA31_SELML, D8RF75_SELML, D8RJJ6_SELML, D8RKQ8_SELML, D8RNW6_SELML, D8RPD3_SELML, D8S9D0_SELML, D8SCG6_SELML, D8SDD0_SELML, D8SFD4_SELML, D8SIA6_SELML, D8SM41_SELML, D8SQ57_SELML, D8SSK6_SELML, D8SSK7_SELML, D8SVT1_SELML, D8SW41_SELML, D8SXE2_SELML, D8SZE5_SELML, D8T8C5_SELML, D8TG99_SELML
Mixed, incl. Nucleosome core, and PcG protein complex: D8QNV4_SELML, D8QTE4_SELML, D8QUC4_SELML, D8QUV3_SELML, D8QZC9_SELML, D8R2U1_SELML, D8R3L7_SELML, D8R5L2_SELML, D8R882_SELML, D8RA31_SELML, D8RJJ6_SELML, D8RKQ8_SELML, D8RPD3_SELML, D8S9D0_SELML, D8SCG6_SELML, D8SFD4_SELML, D8SIA6_SELML, D8SM41_SELML, D8SQ57_SELML, D8SSK6_SELML, D8SSK7_SELML, D8SVT1_SELML, D8SW41_SELML, D8SZE5_SELML, D8T8C5_SELML, D8TG99_SELML
Mixed, incl. PcG protein complex, and jmjN domain: D8QNV4_SELML, D8QUC4_SELML, D8QUV3_SELML, D8R2U1_SELML, D8R5L2_SELML, D8R882_SELML, D8RA31_SELML, D8RJJ6_SELML, D8RKQ8_SELML, D8RPD3_SELML, D8S9D0_SELML, D8SCG6_SELML, D8SFD4_SELML, D8SQ57_SELML, D8SSK6_SELML, D8SSK7_SELML, D8SVT1_SELML, D8SZE5_SELML, D8T8C5_SELML, D8TG99_SELML
Mixed, incl. CXC domain, and jmjN domain: D8QUC4_SELML, D8QUV3_SELML, D8R5L2_SELML, D8RKQ8_SELML, D8S9D0_SELML, D8SCG6_SELML, D8SFD4_SELML, D8SVT1_SELML, D8T8C5_SELML, D8TG99_SELML
Mixed, incl. jmjN domain, and CXC domain: D8QUV3_SELML, D8R5L2_SELML, D8RKQ8_SELML, D8SVT1_SELML, D8T8C5_SELML
Mixed, incl. Elongation factor Tu (EF-Tu), GTP-binding domain, and Ribosomal protein L1, bacterial-type: D8QX84_SELML, D8RH52_SELML, D8S415_SELML, D8S6G0_SELML, D8SC32_SELML
Mixed, incl. Histone H3, and Snf2, ATP coupling domain: D8QNV4_SELML, D8R2U1_SELML, D8R882_SELML, D8SQ57_SELML, D8SZE5_SELML
Negative regulation of protein acetylation, and Histone H3/CENP-A: D8QZ27_SELML, D8RAW7_SELML, SHL1A-1, D8S3M3_SELML, SHL1B-1, SHL1B-2
Set1C/COMPASS complex, and Alfin: D8QMJ0_SELML, D8QTI2_SELML, ASH2-like, D8QUH4_SELML, D8QYK5_SELML, D8QZ64_SELML, D8R1C0_SELML, D8R411_SELML, D8R426_SELML, D8R590_SELML, D8R9Z6_SELML, D8RBM7_SELML, D8RR87_SELML, D8RRH6_SELML, D8RTU2_SELML, D8RVW3_SELML, D8RX51_SELML, D8RXD6_SELML, D8S1D4_SELML, D8S1J2_SELML, D8S3R6_SELML, D8SBT5_SELML, D8SFP8_SELML, D8T5B9_SELML, D8T935_SELML, D8T9E2_SELML, D8TCD6_SELML, D8TF35_SELML
Set1C/COMPASS complex, and Alfin1-like, PHD finger: D8QMJ0_SELML, D8QTI2_SELML, ASH2-like, D8QUH4_SELML, D8QYK5_SELML, D8QZ64_SELML, D8R1C0_SELML, D8R411_SELML, D8R426_SELML, D8R590_SELML, D8R9Z6_SELML, D8RBM7_SELML, D8RR87_SELML, D8RRH6_SELML, D8RTU2_SELML, D8RVW3_SELML, D8RX51_SELML, D8RXD6_SELML, D8S1D4_SELML, D8S1J2_SELML, D8SFP8_SELML, D8T5B9_SELML, D8T935_SELML
Set1C/COMPASS complex: D8QMJ0_SELML, ASH2-like, D8QUH4_SELML, D8QYK5_SELML, D8QZ64_SELML, D8R1C0_SELML, D8R411_SELML, D8R426_SELML, D8R9Z6_SELML, D8RBM7_SELML, D8RR87_SELML, D8RRH6_SELML, D8RTU2_SELML, D8RX51_SELML, D8RXD6_SELML, D8S1J2_SELML, D8T5B9_SELML, D8T935_SELML
Set1C/COMPASS complex: D8QMJ0_SELML, ASH2-like, D8QUH4_SELML, D8QYK5_SELML, D8QZ64_SELML, D8R1C0_SELML, D8R411_SELML, D8R426_SELML, D8R9Z6_SELML, D8RR87_SELML, D8RX51_SELML, D8S1J2_SELML, D8T5B9_SELML
Set1C/COMPASS complex: ASH2-like, D8QUH4_SELML, D8QYK5_SELML, D8QZ64_SELML, D8R411_SELML, D8R9Z6_SELML, D8RR87_SELML, D8RX51_SELML
E3 ubiquitin protein ligase DRIP1-like, and Histone H3-methyl-lysine-36 demethylase activity: D8QNL8_SELML, D8QQM9_SELML, D8QYF3_SELML, D8R8A1_SELML, D8RZR4_SELML, D8TBA7_SELML
Calmodulin-lysine N-methyltransferase, and Protein SET DOMAIN GROUP 2, C-terminal: D8QVC8_SELML, D8QVG5_SELML, D8RF07_SELML, D8SAH8_SELML, D8TA58_SELML
Histone-lysine N-methyltransferase ASHR2-like, and Histone H3-K36 trimethylation: D8R6G9_SELML, D8RED9_SELML, D8RHY0_SELML, D8RWN8_SELML, D8S4I4_SELML, D8S664_SELML
Histone deacetylation, and HDACs deacetylate histones: D8QP89_SELML, D8QU31_SELML, D8QWI6_SELML, D8QX17_SELML, D8QX61_SELML, D8QXJ8_SELML, D8QYB2_SELML, D8QZ78_SELML, D8R4E7_SELML, D8R9Y5_SELML, D8RB70_SELML, D8RCC6_SELML, D8RCD5_SELML, MOMa, D8RHJ6_SELML, D8RKB3_SELML, D8RKM3_SELML, D8RTZ7_SELML, D8RVA0_SELML, D8RYG6_SELML, D8S202_SELML, D8S4R6_SELML, D8S7J7_SELML, D8S9I1_SELML, D8SHH1_SELML, HDA19-1, D8SK03_SELML, D8SKB6_SELML, D8SLA9_SELML, D8SWP6_SELML, D8SXW0_SELML, D8SY00_SELML, D8T0D1_SELML, CHR4-1, D8T3D0_SELML, D8T3X2_SELML, D8T4M1_SELML, D8T4T4_SELML, D8T4U4_SELML, CHR15b, D8T5R6_SELML, D8T5T5_SELML, D8T5T6_SELML, D8T7N7_SELML, D8T910_SELML, D8TAN9_SELML, D8TCZ1_SELML, D8TFN6_SELML, D8TGC7_SELML
Histone deacetylation, and Domain of unknown function DUF1087: D8QP89_SELML, D8QU31_SELML, D8QWI6_SELML, D8QX17_SELML, D8QX61_SELML, D8QXJ8_SELML, D8QYB2_SELML, D8QZ78_SELML, D8R4E7_SELML, D8R9Y5_SELML, D8RB70_SELML, D8RCC6_SELML, D8RCD5_SELML, D8RHJ6_SELML, D8RKB3_SELML, D8RKM3_SELML, D8RTZ7_SELML, D8RVA0_SELML, D8RYG6_SELML, D8S202_SELML, D8S4R6_SELML, D8S7J7_SELML, D8S9I1_SELML, D8SHH1_SELML, HDA19-1, D8SK03_SELML, D8SKB6_SELML, D8SLA9_SELML, D8SWP6_SELML, D8SXW0_SELML, D8SY00_SELML, D8T0D1_SELML, CHR4-1, D8T3X2_SELML, D8T4M1_SELML, D8T4T4_SELML, D8T4U4_SELML, D8T5R6_SELML, D8T5T5_SELML, D8T5T6_SELML, D8T7N7_SELML, D8TAN9_SELML, D8TCZ1_SELML, D8TGC7_SELML
Histone deacetylation, and PX domain-containing protein EREX-like: D8QP89_SELML, D8QU31_SELML, D8QWI6_SELML, D8QX17_SELML, D8QX61_SELML, D8QXJ8_SELML, D8QYB2_SELML, D8QZ78_SELML, D8R4E7_SELML, D8R9Y5_SELML, D8RB70_SELML, D8RCC6_SELML, D8RCD5_SELML, D8RHJ6_SELML, D8RKB3_SELML, D8RTZ7_SELML, D8RVA0_SELML, D8RYG6_SELML, D8S202_SELML, D8S4R6_SELML, D8S7J7_SELML, D8SHH1_SELML, HDA19-1, D8SKB6_SELML, D8SLA9_SELML, D8SXW0_SELML, D8SY00_SELML, D8T0D1_SELML, D8T3X2_SELML, D8T4T4_SELML, D8T4U4_SELML, D8T5R6_SELML, D8T5T5_SELML, D8T5T6_SELML, D8T7N7_SELML, D8TGC7_SELML
Histone deacetylation, and PX domain-containing protein EREX-like: D8QP89_SELML, D8QU31_SELML, D8QX17_SELML, D8QX61_SELML, D8QXJ8_SELML, D8QYB2_SELML, D8QZ78_SELML, D8R4E7_SELML, D8R9Y5_SELML, D8RB70_SELML, D8RCC6_SELML, D8RCD5_SELML, D8RHJ6_SELML, D8RKB3_SELML, D8RTZ7_SELML, D8RVA0_SELML, D8RYG6_SELML, D8S202_SELML, D8S4R6_SELML, D8SHH1_SELML, HDA19-1, D8SKB6_SELML, D8SXW0_SELML, D8SY00_SELML, D8T0D1_SELML, D8T3X2_SELML, D8T4T4_SELML, D8T4U4_SELML, D8T5T5_SELML, D8T5T6_SELML
Histone deacetylation, and PX domain-containing protein EREX-like: D8QP89_SELML, D8QU31_SELML, D8QX17_SELML, D8QX61_SELML, D8QXJ8_SELML, D8QYB2_SELML, D8R4E7_SELML, D8R9Y5_SELML, D8RB70_SELML, D8RCD5_SELML, D8RHJ6_SELML, D8RKB3_SELML, D8RTZ7_SELML, D8RVA0_SELML, D8RYG6_SELML, D8S202_SELML, D8S4R6_SELML, D8SHH1_SELML, HDA19-1, D8SKB6_SELML, D8SXW0_SELML, D8SY00_SELML, D8T0D1_SELML, D8T3X2_SELML, D8T4U4_SELML
Histone deacetylation: D8QU31_SELML, D8QXJ8_SELML, D8RB70_SELML, D8RCD5_SELML, D8RHJ6_SELML, D8RKB3_SELML, D8RVA0_SELML, D8RYG6_SELML, D8S202_SELML, HDA19-1, D8T3X2_SELML, D8T4U4_SELML
Mixed, incl. Sin3, C-terminal, and Histone deacetylase: D8QU31_SELML, D8QXJ8_SELML, D8RHJ6_SELML, D8RKB3_SELML, D8RYG6_SELML, D8S202_SELML, D8T4U4_SELML
Mixed, incl. Pathogenesis-related homeodomain protein, PHD finger, and MRG: D8QP89_SELML, D8QX17_SELML, D8QX61_SELML, D8QYB2_SELML, D8R4E7_SELML, D8S4R6_SELML, D8SXW0_SELML, D8SY00_SELML
Mitochondrial ribosome, and Ribosomal protein L25: D8QQ58_SELML, D8QSP0_SELML, D8QUH9_SELML, D8QWR9_SELML, D8QXV7_SELML, D8R2R9_SELML, D8R6U2_SELML, D8R9F3_SELML, D8RC23_SELML, D8RCX8_SELML, D8RMR7_SELML, D8RST2_SELML, D8RUL8_SELML, D8S0M4_SELML, D8S0X8_SELML, D8S6N7_SELML, D8SBB0_SELML, D8SNA2_SELML, D8SRB1_SELML, D8STB9_SELML, D8T4P5_SELML, D8T7F3_SELML, D8TC52_SELML, D8TE95_SELML, Rps19
Mixed, incl. Domain of unknown function DUF1087, and Surfactant metabolism: D8RKM3_SELML, D8S9I1_SELML, D8SK03_SELML, D8SWP6_SELML, CHR4-1, D8TAN9_SELML, D8TCZ1_SELML
Organellar small ribosomal subunit, and Ribosomal protein L16: D8QQ58_SELML, D8QSP0_SELML, D8QUH9_SELML, D8QXV7_SELML, D8R2R9_SELML, D8R6U2_SELML, D8R9F3_SELML, D8RC23_SELML, D8RUL8_SELML, D8S0M4_SELML, D8S0X8_SELML, D8SBB0_SELML, D8SNA2_SELML, D8TC52_SELML, Rps19
Mixed, incl. H4 histone acetyltransferase complex, and Histone exchange: D8QMJ4_SELML, D8QWW5_SELML, D8QY36_SELML, D8QYN3_SELML, D8R327_SELML, D8R356_SELML, D8R4G5_SELML, D8R5L0_SELML, D8R7N8_SELML, D8R904_SELML, D8RBH0_SELML, D8REZ2_SELML, D8RF09_SELML, D8RG98_SELML, D8RL02_SELML, D8RM93_SELML, D8RNL7_SELML, D8RPG5_SELML, D8RQ37_SELML, D8RQ50_SELML, D8RRY3_SELML, D8RTG7_SELML, CHR13-1, D8RY66_SELML, D8RZH6_SELML, D8RZI8_SELML, CHR13-2, D8S620_SELML, D8S7K7_SELML, D8SD77_SELML, D8SFD7_SELML, D8SLC5_SELML, D8SMF4_SELML, D8SMJ3_SELML, D8SPP0_SELML, D8SPP6_SELML, D8SQE3_SELML, D8SQX1_SELML, D8SR25_SELML, D8SSN6_SELML, D8SUB4_SELML, D8SXQ5_SELML, D8SZB6_SELML, D8T3Y2_SELML, D8T674_SELML, D8T7T8_SELML, D8TC78_SELML, D8TFQ0_SELML
Mixed, incl. Swr1 complex, and Gfo/Idh/MocA-like oxidoreductase, N-terminal: D8QMJ4_SELML, D8QWW5_SELML, D8QY36_SELML, D8QYN3_SELML, D8R327_SELML, D8R4G5_SELML, D8R5L0_SELML, D8R7N8_SELML, D8R904_SELML, D8RBH0_SELML, D8REZ2_SELML, D8RF09_SELML, D8RG98_SELML, D8RL02_SELML, D8RM93_SELML, D8RPG5_SELML, D8RQ37_SELML, D8RQ50_SELML, D8RRY3_SELML, D8RTG7_SELML, CHR13-1, D8RY66_SELML, D8RZH6_SELML, D8RZI8_SELML, CHR13-2, D8S620_SELML, D8S7K7_SELML, D8SD77_SELML, D8SFD7_SELML, D8SLC5_SELML, D8SMF4_SELML, D8SMJ3_SELML, D8SPP0_SELML, D8SPP6_SELML, D8SQE3_SELML, D8SQX1_SELML, D8SSN6_SELML, D8SZB6_SELML, D8T3Y2_SELML, D8T674_SELML, D8T7T8_SELML
Mixed, incl. Swr1 complex, and RNA binding activity-knot of a chromodomain: D8QMJ4_SELML, D8QWW5_SELML, D8QYN3_SELML, D8R327_SELML, D8R4G5_SELML, D8R5L0_SELML, D8R7N8_SELML, D8R904_SELML, D8RBH0_SELML, D8RG98_SELML, D8RL02_SELML, D8RM93_SELML, D8RPG5_SELML, D8RQ37_SELML, D8RTG7_SELML, CHR13-1, D8RY66_SELML, D8RZH6_SELML, D8RZI8_SELML, CHR13-2, D8S620_SELML, D8S7K7_SELML, D8SFD7_SELML, D8SLC5_SELML, D8SMF4_SELML, D8SMJ3_SELML, D8SPP6_SELML, D8SQE3_SELML, D8SQX1_SELML, D8T3Y2_SELML, D8T674_SELML, D8T7T8_SELML
Mixed, incl. Swr1 complex, and RNA binding activity-knot of a chromodomain: D8QMJ4_SELML, D8QYN3_SELML, D8R327_SELML, D8R4G5_SELML, D8R5L0_SELML, D8R7N8_SELML, D8R904_SELML, D8RBH0_SELML, D8RG98_SELML, D8RM93_SELML, D8RPG5_SELML, D8RTG7_SELML, CHR13-1, D8RY66_SELML, CHR13-2, D8S620_SELML, D8S7K7_SELML, D8SFD7_SELML, D8SLC5_SELML, D8SMF4_SELML, D8SMJ3_SELML, D8SPP6_SELML, D8SQE3_SELML, D8SQX1_SELML, D8T3Y2_SELML, D8T674_SELML, D8T7T8_SELML
Swr1 complex, and Actin: D8QYN3_SELML, D8R4G5_SELML, D8R5L0_SELML, D8R904_SELML, D8RM93_SELML, CHR13-1, CHR13-2, D8S620_SELML, D8SFD7_SELML, D8SLC5_SELML, D8SMJ3_SELML, D8SPP6_SELML, D8T7T8_SELML
RuvB-like, and DAMP1, SANT/Myb-like domain: D8QYN3_SELML, D8R4G5_SELML, D8R5L0_SELML, CHR13-2, D8T7T8_SELML
Organellar small ribosomal subunit: D8QQ58_SELML, D8QSP0_SELML, D8QUH9_SELML, D8QXV7_SELML, D8R2R9_SELML, D8R9F3_SELML, D8RC23_SELML, D8S0X8_SELML, D8TC52_SELML, Rps19
Swr1 complex: D8R904_SELML, CHR13-1, D8S620_SELML, D8SFD7_SELML, D8SLC5_SELML
RNA binding activity-knot of a chromodomain, and YEATS family: D8QMJ4_SELML, D8R327_SELML, D8R7N8_SELML, D8RBH0_SELML, D8RPG5_SELML, D8RTG7_SELML, D8RY66_SELML, D8SMF4_SELML, D8SQX1_SELML, D8T674_SELML
RNA binding activity-knot of a chromodomain, and YEATS family: D8QMJ4_SELML, D8RTG7_SELML, D8RY66_SELML, D8SMF4_SELML, D8T674_SELML
Regulation of TP53 Activity through Acetylation, and ING family: D8QY36_SELML, D8RRY3_SELML, D8SD77_SELML, D8SPP0_SELML, D8SSN6_SELML, D8SZB6_SELML
